Pyrimidine degradation in Actinotalea JY-7876

Genome GCF_014042015.1 (Actinomycetota); 6 of 7 orthologous groups present.

- SsuD, Pyrimidine monooxygenase RutA (COG2141; EC 1.14.99.46): H2O74_RS01080 (WP_182112737.1, 326 aa), H2O74_RS01805 (WP_182112862.1, 303 aa), H2O74_RS03755 (WP_182113189.1, 322 aa), H2O74_RS03840 (WP_182113204.1, 325 aa), H2O74_RS03895 (WP_182113215.1, 336 aa), H2O74_RS05755 (WP_182113525.1, 334 aa), H2O74_RS08065 (WP_182113904.1, 321 aa), H2O74_RS08075 (WP_182113906.1, 342 aa), H2O74_RS09660 (WP_182111395.1, 337 aa), H2O74_RS10365 (WP_182111514.1, 261 aa), H2O74_RS10600 (WP_182111554.1, 282 aa), H2O74_RS12325 (WP_182114259.1, 388 aa), H2O74_RS12480 (WP_182111876.1, 756 aa), H2O74_RS12485 (WP_182111877.1, 299 aa), H2O74_RS13230 (WP_182112005.1, 330 aa), H2O74_RS15070 (WP_182112317.1, 319 aa), H2O74_RS15080 (WP_255491668.1, 487 aa), H2O74_RS16185 (WP_182112513.1, 362 aa)
  (1) uracil + FMNH2 + NADH + O2 = (Z)-3-ureidoacrylate + FMN + NAD(+) + H2O + H(+). (2) thymine + FMNH2 + NADH + O2 = (Z)-2-methylureidoacrylate + FMN + NAD(+) + H2O + H(+)
- PncA, Ureidoacrylate amidohydrolase (COG1335; EC 3.5.1.110): H2O74_RS04020 (WP_182113238.1, 196 aa), H2O74_RS15970 (WP_182112475.1, 247 aa)
  (1) (Z)-3-ureidoacrylate + H2O + H(+) = (Z)-3-aminoacrylate + NH4(+) + CO2. (2) (Z)-2-methylureidoacrylate + H2O + H(+) = (Z)-2-methylaminoacrylate + NH4(+) + CO2
- RidA, Enamine deaminase RidA (COG0251; EC 3.5.99.10): H2O74_RS03640 (WP_182113170.1, 137 aa), H2O74_RS05155 (WP_182113427.1, 171 aa), H2O74_RS14760 (WP_182112268.1, 159 aa), H2O74_RS15315 (WP_182112360.1, 137 aa)
  (1) 2-iminobutanoate + H2O = 2-oxobutanoate + NH4(+). (2) 2-iminopropanoate + H2O = pyruvate + NH4(+)
- NfnB, Malonic semialdehyde reductase (COG0778; EC 1.1.1.298): H2O74_RS15120 (WP_182112326.1, 202 aa)
  3-hydroxypropanoate + NADP(+) = 3-oxopropanoate + NADPH + H(+)
- YdfG, 3-hydroxy acid dehydrogenase (COG4221; 1.1.1.298;EC 1.1.1.381): H2O74_RS05785 (WP_182113530.1, 249 aa), H2O74_RS09045 (WP_182111287.1, 250 aa)
  3-hydroxypropanoate + NADP(+) = 3-oxopropanoate + NADPH + H(+); L-allo-threonine + NADP(+) = aminoacetone + CO2 + NADPH
- UraA, Xanthine/uracil permease (COG2233): H2O74_RS15055 (WP_182112314.1, 446 aa)
Not found in this genome: RutF (COG1853)
